A KEGG organism pathway
Organism: Paenarthrobacter ureafaciens (Prokaryotes > Bacteria > Actinomycetota > Paenarthrobacter)
The steps and any description are KEGG's general ones. This genome's genes are matched to them by orthology.

Reaction sequence 1 (genes listed for only part of it)
(1) GTP => Formamidopyrimidine nucleoside triphosphate. GTP + H2O <=> Formamidopyrimidine nucleoside triphosphate (R00428, EC 3.5.4.16). Catalysed by GTP cyclohydrolase IA: folE (FV140_00560).
(2) Formamidopyrimidine nucleoside triphosphate => 2,5-Diaminopyrimidine nucleoside triphosphate. Formamidopyrimidine nucleoside triphosphate + H2O <=> 2,5-Diaminopyrimidine nucleoside triphosphate + Formate (R05046, EC 3.5.4.16). Catalysed by GTP cyclohydrolase IA: folE.
(3) 2,5-Diaminopyrimidine nucleoside triphosphate <=> 2,5-Diamino-6-(5'-triphosphoryl-3',4'-trihydroxy-2'-oxopentyl)-amino-4-oxopyrimidine (R05048, EC 3.5.4.16). Catalysed by GTP cyclohydrolase IA: folE.
(4) 2,5-Diamino-6-(5'-triphosphoryl-3',4'-trihydroxy-2'-oxopentyl)-amino-4-oxopyrimidine => 7,8-Dihydroneopterin 3'-triphosphate. 7,8-Dihydroneopterin 3'-triphosphate + H2O <=> 2,5-Diamino-6-(5'-triphosphoryl-3',4'-trihydroxy-2'-oxopentyl)-amino-4-oxopyrimidine (R04639, EC 3.5.4.16). Catalysed by GTP cyclohydrolase IA: folE.
(5) 7,8-Dihydroneopterin 3'-triphosphate => Dihydroneopterin phosphate. Reaction R04638. No gene is listed for this step.
(6) Dihydroneopterin phosphate => 7,8-Dihydroneopterin. Reaction R04621. No gene is listed for this step.
- Alternative to steps 5-6: 7,8-Dihydroneopterin 3'-triphosphate => 7,8-Dihydroneopterin. 7,8-Dihydroneopterin 3'-triphosphate + 3 H2O <=> 7,8-Dihydroneopterin + 3 Orthophosphate (R04620, EC 3.1.3.1). Catalysed by alkaline phosphatase D: FV140_18845.
(7) 7,8-Dihydroneopterin => 6-(Hydroxymethyl)-7,8-dihydropterin. 7,8-Dihydroneopterin <=> Glycolaldehyde + 6-(Hydroxymethyl)-7,8-dihydropterin (R03504, EC 4.1.2.25). Catalysed by 7,8-dihydroneopterin aldolase/epimerase/oxygenase: folB (FV140_00570).
(8) 6-(Hydroxymethyl)-7,8-dihydropterin => 6-Hydroxymethyl-7,8-dihydropterin diphosphate. Reaction R03503. No gene is listed for this step.
(9) From the product of step 7: 6-(Hydroxymethyl)-7,8-dihydropterin => Dihydropteroate. 6-(Hydroxymethyl)-7,8-dihydropterin + 4-Aminobenzoate <=> Dihydropteroate + H2O (R03066, EC 2.5.1.15). Catalysed by dihydropteroate synthase: folP (FV140_00565).
(10) From the product of step 8: 6-Hydroxymethyl-7,8-dihydropterin diphosphate => Dihydropteroate. 6-Hydroxymethyl-7,8-dihydropterin diphosphate + 4-Aminobenzoate <=> Diphosphate + Dihydropteroate (R03067, EC 2.5.1.15). Catalysed by dihydropteroate synthase: folP.
(11) Dihydropteroate => Dihydrofolate. Reaction R02237. No gene is listed for this step.
(12) Dihydrofolate <=> Tetrahydrofolate. Tetrahydrofolate + NAD+ <=> Dihydrofolate + NADH + H+ (R00936, EC 1.5.1.3). Catalysed by dihydrofolate reductase: FV140_16300, FV140_21050. Alternatively: Tetrahydrofolate + NADP+ <=> Dihydrofolate + NADPH + H+ (R00939, EC 1.5.1.3). Catalysed by dihydrofolate reductase: FV140_16300, FV140_21050.

Further reactions
- GTP => 2,5-Diamino-6-(5-phospho-D-ribosylamino)pyrimidin-4(3H)-one. GTP + 4 H2O <=> Formate + 2,5-Diamino-6-(5-phospho-D-ribosylamino)pyrimidin-4(3H)-one + 2 Orthophosphate (R00425, EC 3.5.4.25). Catalysed by GTP cyclohydrolase II: ribA (FV140_08990).
- 7,8-Dihydroneopterin 3'-triphosphate => 6-Carboxy-5,6,7,8-tetrahydropterin. 7,8-Dihydroneopterin 3'-triphosphate + H2O <=> 6-Carboxy-5,6,7,8-tetrahydropterin + Acetaldehyde + Triphosphate (R09959, EC 4.1.2.50). Catalysed by 6-pyruvoyltetrahydropterin/6-carboxytetrahydropterin synthase: FV140_03750.
- 7,8-Dihydroneopterin 3'-triphosphate => 6-Pyruvoyltetrahydropterin. 7,8-Dihydroneopterin 3'-triphosphate <=> 6-Pyruvoyltetrahydropterin + Triphosphate (R04286, EC 4.2.3.12). Catalysed by 6-pyruvoyltetrahydropterin/6-carboxytetrahydropterin synthase: FV140_03750.
- GTP => (8S)-3',8-Cyclo-7,8-dihydroguanosine 5'-triphosphate. GTP + S-Adenosyl-L-methionine + Reduced acceptor <=> (8S)-3',8-Cyclo-7,8-dihydroguanosine 5'-triphosphate + 5'-Deoxyadenosine + L-Methionine + Acceptor (R09394, EC 4.1.99.22). Catalysed by GTP 3',8-cyclase: moaA (FV140_07700), moaA (FV140_09280).
- Precursor Z => Molybdopterin. Precursor Z + 2 Thiocarboxy-[sulfur-carrier protein] <=> Molybdopterin + 2 Sulfur-carrier protein (R09395, EC 2.8.1.12). Catalysed by molybdopterin synthase catalytic subunit: FV140_09270.
- Adenylated molybdopterin => Molybdoenzyme molybdenum cofactor. Adenylated molybdopterin + Molybdate <=> Molybdoenzyme molybdenum cofactor + AMP + H2O (R09735, EC 2.10.1.1). Catalysed by molybdopterin molybdotransferase: FV140_02575, FV140_05265, FV140_07720.
- 7,8-Dihydroneopterin => 7,8-Dihydroxanthopterin. 7,8-Dihydroneopterin + Oxygen <=> 7,8-Dihydroxanthopterin + Formate + Glycolaldehyde (R11037, EC 1.13.11.81). Catalysed by 7,8-dihydroneopterin aldolase/epimerase/oxygenase: folB.
- 7,8-Dihydroneopterin <=> 7,8-Dihydromonapterin (R11073, EC 5.1.99.8). Catalysed by 7,8-dihydroneopterin aldolase/epimerase/oxygenase: folB.
- Dihydrofolate <=> Folate. Dihydrofolate + NAD+ <=> Folate + NADH + H+ (R02235, EC 1.5.1.3). Catalysed by dihydrofolate reductase: FV140_16300, FV140_21050.
- Folate => Tetrahydrofolate. Tetrahydrofolate + 2 NAD+ <=> Folate + 2 NADH + 2 H+ (R00937, EC 1.5.1.3). Catalysed by dihydrofolate reductase: FV140_16300, FV140_21050.
- Folate => Tetrahydrofolate. Tetrahydrofolate + 2 NADP+ <=> Folate + 2 NADPH + 2 H+ (R00940, EC 1.5.1.3). Catalysed by dihydrofolate reductase: FV140_16300, FV140_21050.
- Dihydrofolate <=> Folate. Dihydrofolate + NADP+ <=> Folate + NADPH + H+ (R02236, EC 1.5.1.3). Catalysed by dihydrofolate reductase: FV140_16300, FV140_21050.
- 7,8-Dihydrobiopterin => Tetrahydrobiopterin. Tetrahydrobiopterin + NADP+ <=> 7,8-Dihydrobiopterin + NADPH + H+ (R11765, EC 1.5.1.3). Catalysed by dihydrofolate reductase: FV140_16300, FV140_21050.
- Chorismate => 4-Amino-4-deoxychorismate. Chorismate + L-Glutamine <=> 4-Amino-4-deoxychorismate + L-Glutamate (R01716, EC 2.6.1.85). Catalysed by para-aminobenzoate synthetase component II: FV140_00125; para-aminobenzoate synthetase: pabB (FV140_19025).
- 4-Amino-4-deoxychorismate => 4-Aminobenzoate. 4-Amino-4-deoxychorismate <=> 4-Aminobenzoate + Pyruvate (R05553, EC 4.1.3.38). Catalysed by 4-amino-4-deoxychorismate lyase: FV140_19035.

The pathway described above: Folate biosynthesis - Paenarthrobacter ureafaciens
KEGG pathway pue00790
Class: Metabolism > Metabolism of cofactors and vitamins
